One subsystem of EMBL GEMs Serinicoccus marinus DSM 15273, a genome-scale metabolic model of Serinicoccus marinus DSM 15273: 15 reactions and 17 genes.
The model file names no subsystems; reactions are grouped by the subsystem or pathway that their identifiers have in BiGG, VMH, KEGG or MetaCyc, so a group may be only a fragment of its pathway.

- ATP + Alpha-D-Ribose 5-phosphate <-> AMP + H+ + 5-Phospho-alpha-D-ribose 1-diphosphate in the cytosol. Phosphoribosylpyrophosphate synthetase (EC 2.7.6.1), encoded by WP_022924483.1.
- ATP + 5-Phospho-alpha-D-ribose 1-diphosphate -> Diphosphate + 1-(5-Phosphoribosyl)-ATP in the cytosol. ATP phosphoribosyltransferase (EC 2.4.2.17), encoded by WP_022923883.1.
- H2O + 1-(5-Phosphoribosyl)-ATP -> H+ + Diphosphate + 1-(5-Phosphoribosyl)-AMP in the cytosol. Phosphoribosyl-ATP pyrophosphatase (EC 3.6.1.31), encoded by WP_022923890.1.
- H2O + 1-(5-Phosphoribosyl)-AMP -> 1-(5-Phosphoribosyl)-5-[(5-phosphoribosylamino)methylideneamino]imidazole-4-carboxamide in the cytosol. Phosphoribosyl-AMP cyclohydrolase (EC 3.5.4.19), encoded by WP_022923890.1.
- 1-(5-Phosphoribosyl)-5-[(5-phosphoribosylamino)methylideneamino]imidazole-4-carboxamide <-> 5-[(5-phospho-1-deoxyribulos-1-ylamino)methylideneamino]-1-(5-phosphoribosyl)imidazole-4-carboxamide in the cytosol. 1-(5-phosphoribosyl)-5-[(5-phosphoribosylamino)methylideneamino)imidazole-4-carboxamide isomerase (EC 5.3.1.16), encoded by WP_052327727.1 or WP_084485216.1.
- L-Glutamine + 5-[(5-phospho-1-deoxyribulos-1-ylamino)methylideneamino]-1-(5-phosphoribosyl)imidazole-4-carboxamide -> 5-Amino-1-(5-Phospho-D-ribosyl)imidazole-4-carboxamide + D-erythro-1-(Imidazol-4-yl)glycerol 3-phosphate + L-Glutamate + H+ in the cytosol. Imidazole-glycerol-3-phosphate synthase (EC 4.1.3.-), encoded by WP_022923887.1 and WP_022923889.1.
- D-erythro-1-(Imidazol-4-yl)glycerol 3-phosphate -> H2O + 3-(Imidazol-4-yl)-2-oxopropyl phosphate in the cytosol. Imidazoleglycerol-phosphate dehydratase (EC 4.2.1.19), encoded by WP_022923886.1.
- L-Glutamate + 3-(Imidazol-4-yl)-2-oxopropyl phosphate -> 2-Oxoglutarate + L-Histidinol phosphate in the cytosol. Histidinol-phosphate transaminase (EC 2.6.1.9), encoded by WP_022923885.1 or WP_022926058.1 or WP_084485004.1.
- H2O + L-Histidinol phosphate -> L-Histidinol + Phosphate in the cytosol. Histidinol-phosphatase (EC 3.1.3.15), encoded by WP_022923886.1 or WP_022925032.1.
- H2O + L-Histidinol + 2 NAD+ -> 3 H+ + L-Histidine + 2 NADH in the cytosol. Histidinol dehydrogenase (EC 1.1.1.23), encoded by WP_022923884.1.
- L-Histidine -> Ammonium + Urocanate in the cytosol. Histidase r (EC 4.3.1.3), encoded by WP_022925764.1.
- H2O + Urocanate -> 4-Imidazolone-5-propanoate in the cytosol. Urocanase (EC 4.2.1.49), encoded by WP_022925763.1.
- H2O + 4-Imidazolone-5-propanoate -> H+ + N-Formimidoyl-L-glutamate in the cytosol. Imidazolonepropionase (EC 3.5.2.7), encoded by WP_022925756.1.
- 2 H+ + H2O + N-Formimidoyl-L-glutamate -> Ammonia + N-Formyl-L-glutamate in the cytosol. FORGLUIH (EC 3.5.3.13), encoded by WP_022925757.1.
- H2O + N-Formyl-L-glutamate -> Formate + L-Glutamate + 2 H+ in the cytosol. N-Formyl-L-glutamate amidohydrolase (EC 3.5.1.68), no gene assigned.

Genes: WP_022923883.1, WP_022925757.1, WP_022925764.1, WP_022923884.1, WP_022923886.1, WP_022925032.1, WP_022923885.1, WP_022926058.1, WP_084485004.1, WP_022923887.1, WP_022923889.1, WP_022925756.1, WP_022923890.1, WP_052327727.1, WP_084485216.1, WP_022924483.1, WP_022925763.1

Subsystem: Histidine metabolism